UDP-alpha-D-glucuronate biosynthesis in Dyadobacter soli

Class: Nucleotide-sugar biosynthesis. Proteins placed by automatic annotation (unreviewed entries).

Sub-pathway: UDP-alpha-D-glucuronate from UDP-alpha-D-glucose
Step 1 of 1: UDP-glucose 6-dehydrogenase (EC 1.1.1.22). Genes: SAMN04487996_102397 (A0A1G6YCW5), SAMN04487996_104271 (A0A1G7BRY3)
  UDP-alpha-D-glucose + 2 NAD(+) + H2O = UDP-alpha-D-glucuronate + 2 NADH + 3 H(+) [RHEA:23596]
